L-fucose degradation in Chelonobacter oris

Class: Carbohydrate degradation. Proteins placed by automatic annotation (unreviewed entries).

Sub-pathway: L-lactaldehyde and glycerone phosphate from L-fucose
Step 1 of 3: L-fucose isomerase (EC 5.3.1.25). Genes: fucI (OA57_07305, A0A0A3ARC0)
  L-fucose = L-fuculose [RHEA:17233]
Step 2 of 3: L-fuculokinase (EC 2.7.1.51). Genes: fucK (OA57_07300, A0A0A3ALU9)
  L-fuculose + ATP = L-fuculose 1-phosphate + ADP + H(+) [RHEA:12376]
Step 3 of 3: L-fuculose-phosphate aldolase (EC 4.1.2.17). Genes: fucA (OA57_07290, A0A0A3B9Q9)
  L-fuculose 1-phosphate = (S)-lactaldehyde + dihydroxyacetone phosphate [RHEA:12933]
